Csa20g009280 targets
Camelina sativa, PlantRegMap

Method: promoter motif matches that lie in conserved elements or pass the FunTFBS conservation filter

Targets with a functional binding site (FunTFBS) (118):
Csa01g009720, Csa09g061280, Csa10g027890, Csa10g010190, Csa14g020150, Csa11g011020, Csa16g040760, Csa18g038500, Csa17g026160, Csa20g006100, Csa09g081350, Csa09g061700, Csa09g092680, Csa15g018740, Csa01g020700, Csa12g082590, Csa02g011180, Csa07g048190, Csa13g003060, Csa03g024170, Csa16g044530, Csa16g045510, Csa19g025180, Csa08g003110, Csa09g034560,
Csa16g056400, Csa12g016330, Csa20g082070, Csa10g011720, Csa01g020430, Csa02g058710, Csa15g001340, Csa19g039210, Csa05g020620, Csa03g029520, Csa05g035380, Csa20g021680, Csa12g047140, Csa01g008530, Csa01g041860, Csa03g037360, Csa15g010050, Csa19g012140, Csa11g083420, Csa04g024340, Csa05g017140, Csa14g036670, Csa09g087070, Csa14g001930, Csa11g036830,
Csa08g043030, Csa16g007750, Csa15g023240, Csa04g016940, Csa13g007510, Csa19g012150, Csa08g007270, Csa02g026240, Csa17g048690, Csa09g061290, Csa15g001330, Csa13g014790, Csa06g027850, Csa18g022870, Csa05g090100, Csa13g006860, Csa03g055820, Csa13g007520, Csa11g083630, Csa15g024320, Csa03g019820, Csa17g085700, Csa15g019410, Csa07g058910, Csa11g087550,
Csa13g048050, Csa02g065800, Csa09g088010, Csa01g041360, Csa14g025570, Csa08g009180, Csa09g048580, Csa14g037200, Csa11g036840, Csa19g024160, Csa08g058940, Csa08g040480, Csa02g007990, Csa20g006800, Csa01g032430, Csa04g039420, Csa03g055810, Csa20g017540, Csa19g057820, Csa07g008680, Csa19g018390, Csa13g033630, Csa01g010720, Csa04g046910, Csa19g022750,
Csa19g011270, Csa16g035880, Csa11g011280, Csa13g013840, Csa06g021710, Csa02g044960, Csa11g012560, Csa01g019870, Csa11g045100, Csa19g005450, Csa06g012520, Csa17g041850, Csa15g076790, Csa16g006390, Csa14g056070, Csa19g029240, Csa15g009240, Csa08g014520
